D-gluconate degradation in Egretta garzetta

Class: Carbohydrate acid metabolism. Proteins placed by automatic annotation (unreviewed entries).

Member: gluconokinase (EC 2.7.1.12). Genes: Z169_10017 (A0A091IT31)
  D-gluconate + ATP = 6-phospho-D-gluconate + ADP + H(+) [RHEA:19433]
